MapMan bin: Cell cycle organisation > mitosis and meiosis > meiotic recombination > meiotic double strand break processing > MRE11-RAD50-NBS1 (MRN) complex > component NBS1
Species: Acer truncatum
Database: MapMan bin assignment (PLAZA 5.0)
Identifier: 13.3.5.3.1.3
Parent bin: Cell cycle organisation > mitosis and meiosis > meiotic recombination > meiotic double strand break processing > MRE11-RAD50-NBS1 (MRN) complex

Genes assigned to this bin (1):
- Atru.chr1.2184
